Regulon: FANhyb_rscf00000189.1.g00004.1 targets
Species: Fragaria x ananassa
Database: PlantRegMap
Method: promoter scan with the factor's binding motif, no further support

Genes with the motif in their promoter (260):
FANhyb_icon00000117_a.1.g00001.1, FANhyb_icon00000293_a.1.g00001.1, FANhyb_icon00000393_a.1.g00001.1, FANhyb_icon00000475_a.1.g00001.1, FANhyb_icon00000562_a.1.g00001.1, FANhyb_icon00000747_a.1.g00001.1, FANhyb_icon00000855_a.1.g00001.1, FANhyb_icon00001144_a.1.g00001.1, FANhyb_icon00001359_a.1.g00001.1, FANhyb_icon00001749_a.1.g00001.1, FANhyb_icon00002191_a.1.g00001.1, FANhyb_icon00002212_a.1.g00001.1, FANhyb_icon00002232_a.1.g00001.1, FANhyb_icon00002247_a.1.g00001.1, FANhyb_icon00002352_a.1.g00001.1, FANhyb_icon00002594_a.1.g00001.1, FANhyb_icon00002783_a.1.g00001.1, FANhyb_icon00003485_a.1.g00001.1, FANhyb_icon00003628_a.1.g00001.1, FANhyb_icon00003661_a.1.g00001.1, FANhyb_icon00005017_a.1.g00001.1, FANhyb_icon00005101_a.1.g00002.1, FANhyb_icon00005500_a.1.g00001.1, FANhyb_icon00005794_a.1.g00001.1, FANhyb_icon00006293_a.1.g00001.1,
FANhyb_icon00007465_a.1.g00001.1, FANhyb_icon00007587_a.1.g00001.1, FANhyb_icon00007979_a.1.g00001.1, FANhyb_icon00008316_a.1.g00001.1, FANhyb_icon00008399_a.1.g00001.1, FANhyb_icon00008818_a.1.g00001.1, FANhyb_icon00008974_a.1.g00001.1, FANhyb_icon00009614_a.1.g00001.1, FANhyb_icon00010077_a.1.g00001.1, FANhyb_icon00010132_a.1.g00001.1, FANhyb_icon00010144_a.1.g00001.1, FANhyb_icon00010796_a.1.g00001.1, FANhyb_icon00010927_a.1.g00001.1, FANhyb_icon00012070_a.1.g00001.1, FANhyb_icon00012100_a.1.g00001.1, FANhyb_icon00013231_a.1.g00001.1, FANhyb_icon00013543_a.1.g00001.1, FANhyb_icon00013813_a.1.g00001.1, FANhyb_icon00014362_a.1.g00001.1, FANhyb_icon00014387_a.1.g00001.1, FANhyb_icon00015588_a.1.g00001.1, FANhyb_icon00015834_a.1.g00001.1, FANhyb_icon00016002_a.1.g00001.1, FANhyb_icon00016304_a.1.g00001.1, FANhyb_icon00016924_a.1.g00001.1,
FANhyb_icon00017880_a.1.g00001.1, FANhyb_icon00019053_a.1.g00001.1, FANhyb_icon00021606_a.1.g00001.1, FANhyb_icon00021669_a.1.g00001.1, FANhyb_icon00022476_a.1.g00001.1, FANhyb_icon00022627_a.1.g00001.1, FANhyb_icon00022939_a.1.g00001.1, FANhyb_icon00023390_a.1.g00001.1, FANhyb_icon00026010_a.1.g00001.1, FANhyb_icon00026670_a.1.g00001.1, FANhyb_icon00029262_a.1.g00001.1, FANhyb_icon00029736_a.1.g00001.1, FANhyb_icon00032185_a.1.g00001.1, FANhyb_icon00032262_a.1.g00001.1, FANhyb_icon00033333_a.1.g00001.1, FANhyb_icon00033807_a.1.g00001.1, FANhyb_icon00036209_a.1.g00001.1, FANhyb_icon00038810_a.1.g00001.1, FANhyb_icon00043086_a.1.g00001.1, FANhyb_icon00050943_a.1.g00001.1, FANhyb_icon00053990_a.1.g00001.1, FANhyb_icon00057890_a.1.g00001.1, FANhyb_icon13960265_s.1.g00001.1, FANhyb_icon14062471_s.1.g00001.1, FANhyb_icon14569533_s.1.g00001.1,
FANhyb_icon15866538_o.1.g00001.1, FANhyb_icon15919276_s.1.g00001.1, FANhyb_icon16148751_s.1.g00001.1, FANhyb_icon17054254_o.1.g00001.1, FANhyb_icon17436394_o.1.g00001.1, FANhyb_icon17537351_o.1.g00001.1, FANhyb_icon19133443_o.1.g00001.1, FANhyb_icon19554049_s.1.g00001.1, FANhyb_icon19660317_s.1.g00001.1, FANhyb_icon20245307_s.1.g00001.1, FANhyb_iscf00007882_s.1.g00001.1, FANhyb_iscf00319923_1_s.1.g00001.1, FANhyb_rscf00000005.1.g00004.1, FANhyb_rscf00000012.1.g00010.1, FANhyb_rscf00000018.1.g00004.1, FANhyb_rscf00000018.1.g00005.1, FANhyb_rscf00000025.1.g00006.1, FANhyb_rscf00000027.1.g00014.1, FANhyb_rscf00000027.1.g00023.1, FANhyb_rscf00000027.1.g00024.1, FANhyb_rscf00000034.1.g00014.1, FANhyb_rscf00000037.1.g00019.1, FANhyb_rscf00000041.1.g00020.1, FANhyb_rscf00000042.1.g00011.1, FANhyb_rscf00000043.1.g00021.1,
FANhyb_rscf00000060.1.g00011.1, FANhyb_rscf00000061.1.g00007.1, FANhyb_rscf00000062.1.g00013.1, FANhyb_rscf00000063.1.g00008.1, FANhyb_rscf00000065.1.g00024.1, FANhyb_rscf00000067.1.g00003.1, FANhyb_rscf00000069.1.g00020.1, FANhyb_rscf00000072.1.g00002.1, FANhyb_rscf00000073.1.g00022.1, FANhyb_rscf00000077.1.g00008.1, FANhyb_rscf00000086.1.g00008.1, FANhyb_rscf00000092.1.g00017.1, FANhyb_rscf00000098.1.g00008.1, FANhyb_rscf00000104.1.g00002.1, FANhyb_rscf00000106.1.g00014.1, FANhyb_rscf00000108.1.g00004.1, FANhyb_rscf00000114.1.g00007.1, FANhyb_rscf00000121.1.g00009.1, FANhyb_rscf00000128.1.g00006.1, FANhyb_rscf00000152.1.g00016.1, FANhyb_rscf00000165.1.g00004.1, FANhyb_rscf00000182.1.g00009.1, FANhyb_rscf00000189.1.g00006.1, FANhyb_rscf00000191.1.g00005.1, FANhyb_rscf00000191.1.g00009.1,
FANhyb_rscf00000197.1.g00010.1, FANhyb_rscf00000200.1.g00001.1, FANhyb_rscf00000201.1.g00011.1, FANhyb_rscf00000201.1.g00012.1, FANhyb_rscf00000234.1.g00009.1, FANhyb_rscf00000234.1.g00012.1, FANhyb_rscf00000267.1.g00015.1, FANhyb_rscf00000292.1.g00007.1, FANhyb_rscf00000322.1.g00007.1, FANhyb_rscf00000324.1.g00002.1, FANhyb_rscf00000336.1.g00002.1, FANhyb_rscf00000338.1.g00011.1, FANhyb_rscf00000353.1.g00001.1, FANhyb_rscf00000358.1.g00004.1, FANhyb_rscf00000386.1.g00003.1, FANhyb_rscf00000396.1.g00003.1, FANhyb_rscf00000402.1.g00004.1, FANhyb_rscf00000403.1.g00004.1, FANhyb_rscf00000407.1.g00007.1, FANhyb_rscf00000414.1.g00007.1, FANhyb_rscf00000439.1.g00008.1, FANhyb_rscf00000439.1.g00009.1, FANhyb_rscf00000468.1.g00014.1, FANhyb_rscf00000483.1.g00007.1, FANhyb_rscf00000496.1.g00002.1,
FANhyb_rscf00000527.1.g00001.1, FANhyb_rscf00000554.1.g00001.1, FANhyb_rscf00000565.1.g00008.1, FANhyb_rscf00000578.1.g00003.1, FANhyb_rscf00000596.1.g00005.1, FANhyb_rscf00000596.1.g00006.1, FANhyb_rscf00000608.1.g00004.1, FANhyb_rscf00000610.1.g00002.1, FANhyb_rscf00000627.1.g00003.1, FANhyb_rscf00000631.1.g00002.1, FANhyb_rscf00000660.1.g00001.1, FANhyb_rscf00000661.1.g00004.1, FANhyb_rscf00000680.1.g00002.1, FANhyb_rscf00000689.1.g00002.1, FANhyb_rscf00000707.1.g00003.1, FANhyb_rscf00000729.1.g00009.1, FANhyb_rscf00000742.1.g00004.1, FANhyb_rscf00000758.1.g00007.1, FANhyb_rscf00000764.1.g00002.1, FANhyb_rscf00000793.1.g00002.1, FANhyb_rscf00000808.1.g00001.1, FANhyb_rscf00000820.1.g00005.1, FANhyb_rscf00000849.1.g00005.1, FANhyb_rscf00000864.1.g00001.1, FANhyb_rscf00000870.1.g00004.1,
FANhyb_rscf00000909.1.g00005.1, FANhyb_rscf00000918.1.g00006.1, FANhyb_rscf00000927.1.g00003.1, FANhyb_rscf00000927.1.g00005.1, FANhyb_rscf00000931.1.g00006.1, FANhyb_rscf00000942.1.g00004.1, FANhyb_rscf00000942.1.g00005.1, FANhyb_rscf00000980.1.g00006.1, FANhyb_rscf00001022.1.g00003.1, FANhyb_rscf00001068.1.g00001.1, FANhyb_rscf00001103.1.g00002.1, FANhyb_rscf00001156.1.g00001.1, FANhyb_rscf00001178.1.g00001.1, FANhyb_rscf00001215.1.g00001.1, FANhyb_rscf00001237.1.g00003.1, FANhyb_rscf00001261.1.g00002.1, FANhyb_rscf00001282.1.g00001.1, FANhyb_rscf00001296.1.g00002.1, FANhyb_rscf00001369.1.g00002.1, FANhyb_rscf00001369.1.g00003.1, FANhyb_rscf00001407.1.g00003.1, FANhyb_rscf00001412.1.g00004.1, FANhyb_rscf00001465.1.g00002.1, FANhyb_rscf00001604.1.g00002.1, FANhyb_rscf00001646.1.g00001.1,
FANhyb_rscf00001656.1.g00003.1, FANhyb_rscf00001809.1.g00003.1, FANhyb_rscf00001841.1.g00002.1, FANhyb_rscf00001854.1.g00002.1, FANhyb_rscf00001890.1.g00002.1, FANhyb_rscf00001938.1.g00001.1, FANhyb_rscf00001943.1.g00001.1, FANhyb_rscf00001947.1.g00002.1, FANhyb_rscf00001976.1.g00001.1, FANhyb_rscf00002041.1.g00001.1, FANhyb_rscf00002117.1.g00001.1, FANhyb_rscf00002136.1.g00001.1, FANhyb_rscf00002137.1.g00001.1, FANhyb_rscf00002456.1.g00002.1, FANhyb_rscf00002544.1.g00001.1, FANhyb_rscf00002544.1.g00002.1, FANhyb_rscf00002574.1.g00001.1, FANhyb_rscf00002643.1.g00003.1, FANhyb_rscf00002645.1.g00001.1, FANhyb_rscf00002707.1.g00001.1, FANhyb_rscf00002731.1.g00001.1, FANhyb_rscf00002764.1.g00003.1, FANhyb_rscf00002794.1.g00001.1, FANhyb_rscf00002855.1.g00001.1, FANhyb_rscf00002919.1.g00001.1,
FANhyb_rscf00002967.1.g00001.1, FANhyb_rscf00002974.1.g00001.1, FANhyb_rscf00003092.1.g00001.1, FANhyb_rscf00003109.1.g00002.1, FANhyb_rscf00003115.1.g00001.1, FANhyb_rscf00003144.1.g00001.1, FANhyb_rscf00003144.1.g00002.1, FANhyb_rscf00003324.1.g00001.1, FANhyb_rscf00003338.1.g00001.1, FANhyb_rscf00003344.1.g00001.1, FANhyb_rscf00003617.1.g00003.1, FANhyb_rscf00003683.1.g00001.1, FANhyb_rscf00003731.1.g00001.1, FANhyb_rscf00003747.1.g00001.1, FANhyb_rscf00004013.1.g00001.1, FANhyb_rscf00004023.1.g00001.1, FANhyb_rscf00004104.1.g00001.1, FANhyb_rscf00004195.1.g00001.1, FANhyb_rscf00004271.1.g00001.1, FANhyb_rscf00004278.1.g00001.1, FANhyb_rscf00004479.1.g00001.1, FANhyb_rscf00004612.1.g00001.1, FANhyb_rscf00004700.1.g00001.1, FANhyb_rscf00004754.1.g00001.1, FANhyb_rscf00005100.1.g00001.1,
FANhyb_rscf00005371.1.g00002.1, FANhyb_rscf00005484.1.g00001.1, FANhyb_rscf00005532.1.g00001.1, FANhyb_rscf00005588.1.g00001.1, FANhyb_rscf00006194.1.g00001.1, FANhyb_rscf00006302.1.g00001.1, FANhyb_rscf00006315.1.g00001.1, FANhyb_rscf00006454.1.g00001.1, FANhyb_rscf00006712.1.g00001.1, FANhyb_rscf00007211.1.g00001.1
